# RNA processing > RNA surveillance > mRNA deadenylation-dependent decay > mRNA decapping complex > regulatory component DCP1

Organism: Oryza alta
Source: MapMan bin assignment (PLAZA 5.0)

Genes assigned to this bin (8):
- GWHGAZTO010508
- GWHGAZTO013766
- GWHGAZTO027500
- GWHGAZTO042823
- GWHGAZTO062701
- GWHGAZTO065680
- GWHGAZTO077375
- GWHGAZTO090467

Identifier: 16.4.2.2.1
Parent bin: RNA processing > RNA surveillance > mRNA deadenylation-dependent decay > mRNA decapping complex
